Murein Recycling in Helicobacter muridarum ST1
Subsystem of EMBL GEMs Helicobacter muridarum ST1, a genome-scale metabolic model of Helicobacter muridarum ST1. It holds 7 reactions and 8 genes.
The model file names no subsystems; reactions are grouped by the subsystem or pathway that their identifiers have in BiGG, VMH, KEGG or MetaCyc, so a group may be only a fragment of its pathway.

1. Murein L,D-endopeptidase (murein3px3p) (periplasm) (MLDEP1pp)
   H2O + Two disacharide linked murein units, tripeptide crosslinked tripeptide (A2pm->A2pm) (middle of chain) → Two linked disacharide tripeptide murein units (uncrosslinked, middle of chain)  (periplasm)
   Genes: WP_034556755.1 or WP_034558879.1 or WP_052089950.1 or WP_081955500.1 or WP_081955635.1

2. Murein lytic transglycosylase (murein3p3p) (periplasm) (MLTGY3pp)
   Two linked disacharide tripeptide murein units (uncrosslinked, middle of chain) → 2 N-Acetyl-D-glucosamine(anhydrous)N-Acetylmuramyl-tripeptide  (periplasm)
   Genes: WP_052089516.1 or WP_081955510.1

3. N-Acetyl-D-glucosamine(anhydrous)N-Acetylmuramyl-tripeptide amidase (periplasm) (AGM3PApp)
   N-Acetyl-D-glucosamine(anhydrous)N-Acetylmuramyl-tripeptide + H2O → L-alanine-D-glutamate-meso-2,6-diaminoheptanedioate + N-Acetyl-D-glucosamine(anhydrous)N-Acetylmuramic acid  (periplasm)

4. Tripeptide (LalaDgluMdap) transport via ABC system (periplasm) (3PEPTabcpp)
   ATP [cytosol] + H2O [cytosol] + L-alanine-D-glutamate-meso-2,6-diaminoheptanedioate [periplasm] → L-alanine-D-glutamate-meso-2,6-diaminoheptanedioate [cytosol] + ADP [cytosol] + H+ [cytosol] + Phosphate [cytosol]

5. L-alanyl-gamma-D-glutamyl-meso-diaminopimelate hydrolase (LADGMDH)
   L-alanine-D-glutamate-meso-2,6-diaminoheptanedioate + H2O → Meso-2,6-Diaminoheptanedioate + L-alanine-D-glutamate  (cytosol)

6. L-alanyl-gamma-glutamate epimerase (ALAGLUE), EC 5.1.1.20
   L-alanine-D-glutamate ⇌ L-alanine-L-glutamate  (cytosol)

7. L-alanyl-gamma-L-glutamate peptidase (LALGP), EC 3.4.13.18
   L-alanine-L-glutamate + H2O → L-Alanine + L-Glutamate  (cytosol)
   Genes: WP_034559091.1

Genes: WP_034559091.1, WP_034556755.1, WP_034558879.1, WP_052089950.1, WP_081955500.1, WP_081955635.1, WP_052089516.1, WP_081955510.1